Organism: Hyphomonas johnsonii MHS-2. Proteins placed by automatic annotation (unreviewed entries).

Sub-pathway: malonyl-CoA from acetyl-CoA
Step 1 of 1: biotin carboxylase (EC 6.3.4.14). Genes: HJO_01775 (A0A059FTU1)
  N(6)-biotinyl-L-lysyl-[protein] + hydrogencarbonate + ATP = N(6)-carboxybiotinyl-L-lysyl-[protein] + ADP + phosphate + H(+) [RHEA:13501]
Step 1 of 1: acetyl-CoA carboxytransferase (EC 2.1.3.15). Genes: accD (HJO_08979, A0A059FNQ8), accA (HJO_01265, A0A059FTM9)
  N(6)-carboxybiotinyl-L-lysyl-[protein] + acetyl-CoA = N(6)-biotinyl-L-lysyl-[protein] + malonyl-CoA [RHEA:54728]

Pathway: malonyl-CoA biosynthesis (lipid metabolism) in Hyphomonas johnsonii MHS-2.
